# Tryptophan metabolism - Desulfobacula toluolica
KEGG pathway dto00380
Organism: Desulfobacula toluolica (Prokaryotes > Bacteria > Thermodesulfobacteriota > Desulfobacula)
Genes are placed on KEGG's reference pathway by orthology. The organism may not use every step.
Class: Metabolism > Amino acid metabolism

[Reactions]
- Serotonin => N-Acetylserotonin. Acetyl-CoA + Serotonin <=> CoA + N-Acetylserotonin (R02911, EC 2.3.1.87). Catalysed by aralkylamine N-acetyltransferase: TOL2_C19160.
- 3-Hydroxyanthranilate => Cinnavalininate. 2 3-Hydroxyanthranilate + 4 Oxygen <=> Cinnavalininate + 2 Superoxide + 2 Hydrogen peroxide + 2 H+ (R02670, EC 1.11.1.6). Catalysed by catalase: katA (TOL2_C02280).
- 3-Hydroxykynurenamine => 4,8-Dihydroxyquinoline. 3-Hydroxykynurenamine + Oxygen <=> 4,8-Dihydroxyquinoline + Ammonia + Hydrogen peroxide (R04907, EC 1.4.3.4). Catalysed by monoamine oxidase: TOL2_C26700.
- 2-Oxoadipate => Glutaryl-CoA. 2-Oxoadipate + CoA + NAD+ <=> Glutaryl-CoA + CO2 + NADH + H+ (R01933, EC 1.2.1.-). Catalysed by dihydrolipoyl dehydrogenase: lpdA (TOL2_C21000).
- Acetoacetyl-CoA => Acetyl-CoA. 2 Acetyl-CoA <=> CoA + Acetoacetyl-CoA (R00238, EC 2.3.1.9). Catalysed by acetyl-CoA C-acetyltransferase: atoB (TOL2_C06770), TOL2_C11420, thlA (TOL2_C35070).
- 5-Hydroxykynurenamine => 4,6-Dihydroxyquinoline. 5-Hydroxykynurenamine + H2O + Oxygen <=> 4,6-Dihydroxyquinoline + Ammonia + Hydrogen peroxide + H2O (R04908, EC 1.4.3.4). Catalysed by monoamine oxidase: TOL2_C26700.
- Serotonin => 5-Hydroxyindoleacetaldehyde. Serotonin + H2O + Oxygen <=> 5-Hydroxyindoleacetaldehyde + Ammonia + Hydrogen peroxide (R02908, EC 1.4.3.4). Catalysed by monoamine oxidase: TOL2_C26700.
- Tryptamine => Indole-3-acetaldehyde. Tryptamine + H2O + Oxygen <=> Indole-3-acetaldehyde + Ammonia + Hydrogen peroxide (R02173, EC 1.4.3.4). Catalysed by monoamine oxidase: TOL2_C26700.
